glycolysis IV (plant cytosol)

Organism: Cucumis sativus
Source: CucumberCyc enzyme list, placed on PMN pathways by enzyme name (computationally predicted pathway/genome database)

Reactions in order:
1. ATP + β-D-fructofuranose 6-phosphate => H+ + ADP + β-D-fructofuranose 1,6-bisphosphate (EC 2.7.1.11; 6PFRUCTPHOS-RXN)
   enzyme: 6-phosphofructokinase, encoded by Cucsa.232010, Cucsa.094110, Cucsa.397620, Cucsa.021680, Cucsa.021690, Cucsa.288660, Cucsa.044440
2. β-D-fructofuranose 6-phosphate + diphosphate => H+ + phosphate + β-D-fructofuranose 1,6-bisphosphate (EC 2.7.1.90; 2.7.1.90-RXN)
   enzyme: diphosphate:fructose-6-phosphate 1-phosphotransferase, encoded by Cucsa.044920, Cucsa.332640, Cucsa.359650, Cucsa.272460
3. β-D-fructofuranose 1,6-bisphosphate <=> glycerone phosphate + D-glyceraldehyde 3-phosphate (EC 4.1.2.13; F16ALDOLASE-RXN)
   enzyme: fructose-bisphosphate aldolase, encoded by Cucsa.334200, Cucsa.083140, Cucsa.378490, Cucsa.280620, Cucsa.109120
   follows step 1
4. glycerone phosphate <=> D-glyceraldehyde 3-phosphate (EC 5.3.1.1; TRIOSEPISOMERIZATION-RXN)
   enzyme: triose-phosphate isomerase, encoded by Cucsa.059040, Cucsa.138690, Cucsa.169250
5. D-glyceraldehyde 3-phosphate + phosphate + NAD+ <=> H+ + 3-phospho-D-glyceroyl phosphate + NADH (EC 1.2.1.12; GAPOXNPHOSPHN-RXN)
   enzyme: glyceraldehyde-3-phosphate dehydrogenase, encoded by Cucsa.118530, Cucsa.136070, Cucsa.239880, Cucsa.391850, Cucsa.391860, Cucsa.272290, Cucsa.031960
   follows step 3
6. 3-phospho-D-glyceroyl phosphate + ADP <=> 3-phospho-D-glycerate + ATP (EC 2.7.2.3; PHOSGLYPHOS-RXN)
   enzyme: phosphoglycerate kinase, encoded by Cucsa.118520, Cucsa.306780, Cucsa.239840
7. D-glyceraldehyde 3-phosphate + NADP+ + H2O => 2 H+ + 3-phospho-D-glycerate + NADPH (EC 1.2.1.9; 1.2.1.9-RXN)
   enzyme: NADP-dependent glyceraldehyde-3-phosphate dehydrogenase, encoded by Cucsa.132820
   follows step 4
8. 3-phospho-D-glycerate <=> 2-phospho-D-glycerate (EC 5.4.2.12; 3PGAREARR-RXN)
   enzyme: 2,3-bisphosphoglycerate-independent phosphoglycerate mutase, encoded by Cucsa.336430, Cucsa.238290
   follows step 6
9. 2-phospho-D-glycerate <=> phosphoenolpyruvate + H2O (EC 4.2.1.11; 2PGADEHYDRAT-RXN)
   enzyme: enolase, encoded by Cucsa.198370, Cucsa.083090, Cucsa.146810
10. H+ + phosphoenolpyruvate + ADP => pyruvate + ATP (EC 2.7.1.40; PEPDEPHOS-RXN)
   enzyme: pyruvate kinase, encoded by Cucsa.125080, Cucsa.313430, Cucsa.073770, Cucsa.152650, Cucsa.386720, Cucsa.012800, Cucsa.281060, Cucsa.038510, Cucsa.298530

Genes (44): Cucsa.232010, Cucsa.094110, Cucsa.397620, Cucsa.021680, Cucsa.021690, Cucsa.288660, Cucsa.044440, Cucsa.044920, Cucsa.332640, Cucsa.359650, Cucsa.272460, Cucsa.334200, Cucsa.083140, Cucsa.378490, Cucsa.280620, Cucsa.109120, Cucsa.059040, Cucsa.138690, Cucsa.169250, Cucsa.118530, Cucsa.136070, Cucsa.239880, Cucsa.391850, Cucsa.391860, Cucsa.272290, Cucsa.031960, Cucsa.118520, Cucsa.306780, Cucsa.239840, Cucsa.132820, Cucsa.336430, Cucsa.238290, Cucsa.198370, Cucsa.083090, Cucsa.146810, Cucsa.125080, Cucsa.313430, Cucsa.073770, Cucsa.152650, Cucsa.386720, Cucsa.012800, Cucsa.281060, Cucsa.038510, Cucsa.298530

Identifier: PWY-1042
Synonyms: glycolysis 4
Pathway class: Glycolysis
Part of: superpathway of cytosolic glycolysis (plants), pyruvate dehydrogenase and TCA cycle
Linked pathways: β-D-fructofuranose 6-phosphate -> sucrose degradation III (sucrose invertase)
Evidence in the reference record: computational

Summary (from the reference record of this pathway):
General Background Glycolysis, which was first studied as a pathway for the utilization of glucose, is one of the components of central metabolism, the other two being the pentose phosphate pathway and the TCA cycle II (plants and fungi). As such, its functioning is essential under all conditions of growth because it produces six (β-D-glucose 6-phosphate, β-D-fructofuranose 6-phosphate, glycerone phosphate, 3-phospho-D-glycerate, phosphoenolpyruvate, and pyruvate) of the 13 precursor metabolites that are the starting materials for the biosynthesis of building blocks for macromolecules and other needed small molecules. Glycolysis can be found, if at least in part, in all organisms. Glycolysis has evolved as a catabolic anaerobic pathway that fulfills two essential functions: i) it oxidizes hexoses to generate ATP, reductants and pyruvate, and ii) it is an amphibolic pathway (pathway that involves both catabolism and anabolism) because it can reversibly produce hexoses from various low-molecular weight molecules. Because various degradation pathways feed into glycolysis at many different points, glycolysis or portions of it run in the forward or reverse direction, depending on the carbon source being utilized, in order to satisfy the cell's need for precursor metabolites. This switching of direction is possible because all but two of the enzymatic reactions comprising glycolysis are reversible, and the conversions catalyzed by the two exceptions are rendered functionally reversible by other enzymes (fructose-1,6-bisphosphatase I and phosphoenolpyruvate synthetase) that catalyze different irreversible reactions flowing in the opposite direction. About This Pathway In plants, glycolysis is the predominant pathway fueling respiration (see TCA cycle I (prokaryotic)) because, unlike animal mitochondria, plant mitochondria rarely respire fatty acids. In plants, this pathway occurs in two different subcellular locations: the cytosol and plastids, which are the sites of sucrose degradation III (sucrose invertase) and starch degradation I, respectively. Whereas the plastidic glycolysis pathway (see glycolysis I (from glucose 6-phosphate)) is identical to the conventional microbial glycolysis, the cytosolic pathway (i.e. this pathway) is slightly modified. These pathways can interact with one another though the action of highly selective transporters present in the inner plastid envelope. In chloroplasts in the dark, as well as in plastids of non-photosynthetic tissues, the primary function of glycolysis I (from glucose 6-phosphate) is the degradation of starch to generate carbon skeletons, reductants and ATP for anabolic pathways such as that of fatty acid biosynthesis initiation I via pyruvate decarboxylation to acetyl CoA. In the cytosol, the same products are generated from the degradation of sucrose. In the cytosol, there are two alternative reactions to the plastidic pathway: EC 2.7.1.90 and EC 1.2.1.9. The former represents an alternative to EC 2.7.1.11; this reaction utilizes diphosphate rather than ATP to convert β-D-fructofuranose 6-phosphate to β-D-fructofuranose 1,6-bisphosphate. The plant cytosol lacks soluble inorganic alkaline pyrophosphatases (PPiases) and, consequently, contains higher concentrations of diphosphate (up to 0.3 mM ). It has been proposed that the utilization of pyrophosphate rather than that of ATP in glycolysis is favored under nutritional Pi deprivation or oxygen deficiency [PMID 15012287]. The latter reaction, EC 1.2.1.9, provides a bypass between D-glyceraldehyde 3-phosphate and 3-phospho-D-glycerate, which allows for their conversion without phosphorylation by a non-phosphorylating glyceraldehyde 3-P dehydrogenase [PMID 15012287, 16927206]. This reaction produces NADPH but not ATP.
